Methylglyoxal degradation in Thamnophis sirtalis

Class: Secondary metabolite metabolism. Proteins placed by automatic annotation (unreviewed entries).

Sub-pathway: (R)-lactate from methylglyoxal
Step 1 of 2: lactoylglutathione lyase (EC 4.4.1.5). Genes: GLO1 (A0A6I9XK58)
  (R)-S-lactoylglutathione = methylglyoxal + glutathione [RHEA:19069]
